Organism: Oropetium thomaeum
Source: MapMan bin assignment (PLAZA 5.0)

Genes assigned to this bin (1):
- Ot_Chr9_g14503

MapMan bin: Protein translocation > peroxisome > importomer translocation system > receptor export system > Pex1-Pex6 subcomplex > component Pex1
Identifier: 23.4.1.5.1.1
Parent bin: Protein translocation > peroxisome > importomer translocation system > receptor export system > Pex1-Pex6 subcomplex
